MapMan bin: RNA processing > RNA 3'-end processing > mRNA polyadenylation > Cleavage Stimulatory Factor (CstF) complex > component CstF50
Species: Musa acuminata
Database: MapMan bin assignment (PLAZA 5.0)
Identifier: 16.3.1.3.3
Parent bin: RNA processing > RNA 3'-end processing > mRNA polyadenylation > Cleavage Stimulatory Factor (CstF) complex

Genes assigned to this bin (1):
- Ma06_g36900
